Organism: Zea mays
Source: MapMan bin assignment (MapMan store resource 537)

Genes assigned to this bin (6):
- LOC103649249 (uncharacterized LOC103649249)
- LOC103633143 (bromodomain-containing protein 4)
- LOC100281438 (uncharacterized LOC100281438)
- LOC103631596 (bromodomain-containing protein 4)
- LOC100273530 (DNA binding protein)
- LOC100272356 (DNA-binding bromodomain-containing protein)

MapMan bin: Chromatin organisation > nucleosome remodeling > SWI/SNF chromatin remodeling complexes > BAF-type modules > component BRD
Identifier: 12.4.1.2.2
Parent bin: Chromatin organisation > nucleosome remodeling > SWI/SNF chromatin remodeling complexes > BAF-type modules
